MapMan bin: Phytohormone action > signalling peptides > NCRP (non-cysteine-rich-peptide) category > PNP-peptide activity
Species: Vaccinium macrocarpon
Database: MapMan bin assignment (PLAZA 5.0)
Identifier: 11.10.1.12
Parent bin: Phytohormone action > signalling peptides > NCRP (non-cysteine-rich-peptide) category
Child terms with annotated genes: Phytohormone action > signalling peptides > NCRP (non-cysteine-rich-peptide) category > PNP-peptide activity > PNP precursor polypeptide (5)

Phytohormone action > signalling peptides > NCRP (non-cysteine-rich-peptide) category > PNP-peptide activity > PNP precursor polypeptide (5):
vmacro13079, vmacro13078, vmacro20546, vmacro13077, vmacro11132
